Toll and Imd signaling pathway - Crocuta crocuta (spotted hyena)
KEGG pathway ccru04624
Organism: Crocuta crocuta (spotted hyena) (Eukaryotes > Animals > Mammals > Carnivora)
Genes are placed on KEGG's reference pathway by orthology. The organism may not use every step.
Only part of this genome's gene assignments is listed here.
Class: Organismal Systems > Immune system

Interactions and regulation (reference wiring, genes placed by orthology):
* IRAK4 binds MYD88 and IRAK1.
* IRAK1 phosphorylates NFKBIA.
* BTRC/FBXW11 activates NFKBIA by ubiquitination.
* MAP3K4 activates MAP2K3 by phosphorylation.
* MAP2K3 activates MAPK13 group (MAPK13, MAPK14, MAPK11, MAPK12) by phosphorylation.
* UBE2D3/UBE2D1/UBE2D2 binds UBE2V1/144238182 [UBE2V] and BIRC2/144236414 [BIRC2_3].
* UBE2V1/144238182 [UBE2V] binds UBE2N.
* BIRC2/144236414 [BIRC2_3] binds UBE2N.
* BIRC2/144236414 [BIRC2_3] binds CASP8 (ubiquitination).
* CASP8 binds FADD.
* MAP3K7 activates MAP2K7 by phosphorylation.
* MAP3K7 binds TAB2.
* MAP2K7 activates MAPK9/MAPK8/MAPK10 by phosphorylation.
* IKBKB activates NFKB1 by phosphorylation.
* FAF1 inhibits NFKB1.

Genes:
* PGLYRP1 (144217584): peptidoglycan recognition protein [K01446]
* PGLYRP2 (144237913): peptidoglycan recognition protein [K01446]
* 144244817: peptidoglycan recognition protein [K01446]
* PGLYRP3 (144244826): peptidoglycan recognition protein [K01446]
* FADD (144233556): FAS-associated death domain protein [K02373]
* NFKB1 (144224662): nuclear factor NF-kappa-B p105 subunit [K02580]
* BTRC (144218448): F-box and WD-40 domain protein 1/11 [K03362]
* FBXW11 (144225997): F-box and WD-40 domain protein 1/11 [K03362]
* CASP8 (144217868): caspase 8 [K04398; EC 3.4.22.61]
* TAB2 (144241456): TAK1-binding protein 2 [K04404]
* MAP3K7 (144220112): mitogen-activated protein kinase kinase kinase 7 [K04427; EC 2.7.11.25]
* MAP3K4 (144224209): mitogen-activated protein kinase kinase kinase 4 [K04428; EC 2.7.11.25]
* MAP2K7 (144216387): mitogen-activated protein kinase kinase 7 [K04431; EC 2.7.12.2]
* MAP2K3 (144217090): mitogen-activated protein kinase kinase 3 [K04432; EC 2.7.12.2]
* MAPK9 (144216810): mitogen-activated protein kinase 8/9/10 (c-Jun N-terminal kinase) [K04440; EC 2.7.11.24]
* MAPK8 (144217028): mitogen-activated protein kinase 8/9/10 (c-Jun N-terminal kinase) [K04440; EC 2.7.11.24]
* MAPK10 (144232328): mitogen-activated protein kinase 8/9/10 (c-Jun N-terminal kinase) [K04440; EC 2.7.11.24]
* MAPK13 (144224078): p38 MAP kinase [K04441; EC 2.7.11.24]
* MAPK14 (144224079): p38 MAP kinase [K04441; EC 2.7.11.24]
* MAPK11 (144226432): p38 MAP kinase [K04441; EC 2.7.11.24]
* MAPK12 (144226613): p38 MAP kinase [K04441; EC 2.7.11.24]
* JUN (144234782): transcription factor AP-1 [K04448]
* MYD88 (144239840): myeloid differentiation primary response protein MyD88 [K04729]
* IRAK1 (144236008): interleukin-1 receptor-associated kinase 1 [K04730; EC 2.7.11.1]
* IRAK4 (144222687): interleukin-1 receptor-associated kinase 4 [K04733; EC 2.7.11.1]
* NFKBIA (144235642): NF-kappa-B inhibitor alpha [K04734]
* UBE2D3 (144224666): ubiquitin-conjugating enzyme E2 D [K06689; EC 2.3.2.23]
* UBE2D1 (144232401): ubiquitin-conjugating enzyme E2 D [K06689; EC 2.3.2.23]
* UBE2D2 (144235243): ubiquitin-conjugating enzyme E2 D [K06689; EC 2.3.2.23]
* IKBKB (144239110): inhibitor of nuclear factor kappa-B kinase subunit beta [K07209; EC 2.7.11.10]
* UBE2N (144238378): ubiquitin-conjugating enzyme E2 N [K10580; EC 2.3.2.23]
* 144238182: ubiquitin-conjugating enzyme E2 variant [K10704]
* UBE2V1 (144243269): ubiquitin-conjugating enzyme E2 variant [K10704]
* BIRC2 (144236114): baculoviral IAP repeat-containing protein 2/3 [K16060]
* 144236414: baculoviral IAP repeat-containing protein 2/3 [K16060]
* FAF1 (144244415): FAS-associated factor 1 [K20703]
